A KEGG organism pathway
Organism: Phenylobacterium montanum (Prokaryotes > Bacteria > Alphaproteobacteria > Phenylobacterium)
Genes are placed on KEGG's reference pathway by orthology. The organism may not use every step.

Reaction sequence 1 (genes listed for only part of it):
Step 1: Glycine + NAD+ => ADP-5-ethyl-4-methylthiazole-2-carboxylate. NAD+ + Glycine + Hydrogen sulfide <=> Nicotinamide + ADP-5-ethyl-4-methylthiazole-2-carboxylate + 3 H2O (R12026, EC 2.4.2.59). Catalysed by sulfide-dependent adenosine diphosphate thiazole synthase: KCG34_24290.
Step 2: ADP-5-ethyl-4-methylthiazole-2-carboxylate => 2-(2-Carboxy-4-methylthiazol-5-yl)ethyl phosphate. Reaction R10711. No gene is listed for this step.
Step 3: New starting compound: Aminoimidazole ribotide => 4-Amino-2-methyl-5-(phosphooxymethyl)pyrimidine. Aminoimidazole ribotide + S-Adenosyl-L-methionine <=> 4-Amino-2-methyl-5-(phosphooxymethyl)pyrimidine + 5'-Deoxyadenosine + L-Methionine + Formate + CO (R03472, EC 4.1.99.17). Catalysed by phosphomethylpyrimidine synthase: thiC (KCG34_13810).
Step 4: 4-Amino-2-methyl-5-(phosphooxymethyl)pyrimidine => 4-Amino-5-hydroxymethyl-2-methylpyrimidine diphosphate. ATP + 4-Amino-2-methyl-5-(phosphooxymethyl)pyrimidine <=> ADP + 4-Amino-5-hydroxymethyl-2-methylpyrimidine diphosphate (R04509, EC 2.7.4.7). Catalysed by hydroxymethylpyrimidine/phosphomethylpyrimidine kinase: thiD (KCG34_19085).
Step 5: 4-Amino-5-hydroxymethyl-2-methylpyrimidine diphosphate + 2-(2-Carboxy-4-methylthiazol-5-yl)ethyl phosphate => Thiamin monophosphate. 4-Amino-5-hydroxymethyl-2-methylpyrimidine diphosphate + 2-(2-Carboxy-4-methylthiazol-5-yl)ethyl phosphate <=> Thiamin monophosphate + Diphosphate + CO2 (R10712, EC 2.5.1.3). Catalysed by thiamine-phosphate pyrophosphorylase: thiE (KCG34_16710), KCG34_18535.
Step 6: Thiamin monophosphate => Thiamin diphosphate. ATP + Thiamin monophosphate <=> ADP + Thiamin diphosphate (R00617, EC 2.7.4.16). Catalysed by thiamine-monophosphate kinase: thiL (KCG34_03575).

Reaction sequence 2 (genes listed for only part of it):
Step 1: Sulfur-carrier protein => Adenylyl-[sulfur-carrier protein]. Reaction R07459. No gene is listed for this step.
Step 2: Adenylyl-[sulfur-carrier protein] => Thiocarboxy-[sulfur-carrier protein]. Reaction R07461. No gene is listed for this step.
Step 3: New starting compound: Glycine => Iminoglycine. Glycine + Oxygen <=> Iminoglycine + Hydrogen peroxide (R07463, EC 1.4.3.19). Catalysed by glycine oxidase: KCG34_04480.
Step 4: 1-Deoxy-D-xylulose 5-phosphate + Iminoglycine + Thiocarboxy-[sulfur-carrier protein] => 2-[(2R,5Z)-2-Carboxy-4-methylthiazol-5(2H)-ylidene]ethyl phosphate. 1-Deoxy-D-xylulose 5-phosphate + Iminoglycine + Thiocarboxy-[sulfur-carrier protein] <=> 2-[(2R,5Z)-2-Carboxy-4-methylthiazol-5(2H)-ylidene]ethyl phosphate + Sulfur-carrier protein + 2 H2O (R10247, EC 2.8.1.10). Catalysed by thiazole synthase: KCG34_24420.
Step 5: 2-[(2R,5Z)-2-Carboxy-4-methylthiazol-5(2H)-ylidene]ethyl phosphate => 2-(2-Carboxy-4-methylthiazol-5-yl)ethyl phosphate. Reaction R09977. No gene is listed for this step.
Step 6: New starting compound: Aminoimidazole ribotide => 4-Amino-2-methyl-5-(phosphooxymethyl)pyrimidine. Reaction R03472 (thiC), as in step 3 of reaction sequence 1.
Step 7: 4-Amino-2-methyl-5-(phosphooxymethyl)pyrimidine => 4-Amino-5-hydroxymethyl-2-methylpyrimidine diphosphate. Reaction R04509 (thiD), as in step 4 of reaction sequence 1.
Step 8: 4-Amino-5-hydroxymethyl-2-methylpyrimidine diphosphate + 2-(2-Carboxy-4-methylthiazol-5-yl)ethyl phosphate => Thiamin monophosphate. Reaction R10712 (thiE, KCG34_18535), as in step 5 of reaction sequence 1.
Step 9: Thiamin monophosphate => Thiamin diphosphate. Reaction R00617 (thiL), as in step 6 of reaction sequence 1.

Reaction sequence 3 (genes listed for only part of it):
Step 1: 5-(2-Hydroxyethyl)-4-methylthiazole => 4-Methyl-5-(2-phosphooxyethyl)thiazole. Reaction R04448. No gene is listed for this step.
Step 2: New starting compound: 4-Amino-5-hydroxymethyl-2-methylpyrimidine => 4-Amino-2-methyl-5-(phosphooxymethyl)pyrimidine. ATP + 4-Amino-5-hydroxymethyl-2-methylpyrimidine <=> ADP + 4-Amino-2-methyl-5-(phosphooxymethyl)pyrimidine (R03471, EC 2.7.1.49). Catalysed by hydroxymethylpyrimidine/phosphomethylpyrimidine kinase: thiD.
Step 3: 4-Amino-2-methyl-5-(phosphooxymethyl)pyrimidine => 4-Amino-5-hydroxymethyl-2-methylpyrimidine diphosphate. Reaction R04509 (thiD), as in step 4 of reaction sequence 1.
Step 4: 4-Amino-5-hydroxymethyl-2-methylpyrimidine diphosphate + 4-Methyl-5-(2-phosphooxyethyl)thiazole => Thiamin monophosphate. 4-Amino-5-hydroxymethyl-2-methylpyrimidine diphosphate + 4-Methyl-5-(2-phosphooxyethyl)thiazole <=> Diphosphate + Thiamin monophosphate (R03223, EC 2.5.1.3). Catalysed by thiamine-phosphate pyrophosphorylase: thiE, KCG34_18535.

Further reactions:
Thiamin diphosphate => Thiamin triphosphate. Thiamin diphosphate + ADP <=> Thiamin triphosphate + AMP (R11319, EC 2.7.4.3). Catalysed by adenylate kinase: KCG34_00580.
D-Glyceraldehyde 3-phosphate + Pyruvate => 1-Deoxy-D-xylulose 5-phosphate. Pyruvate + D-Glyceraldehyde 3-phosphate <=> 1-Deoxy-D-xylulose 5-phosphate + CO2 (R05636, EC 2.2.1.7). Catalysed by 1-deoxy-D-xylulose-5-phosphate synthase: KCG34_22710.
[Enzyme]-cysteine + L-Cysteine => [Enzyme]-S-sulfanylcysteine. [Enzyme]-cysteine + L-Cysteine <=> [Enzyme]-S-sulfanylcysteine + L-Alanine (R07460, EC 2.8.1.7). Catalysed by cysteine desulfurase: KCG34_24525.

This pathway is Thiamine metabolism - Phenylobacterium montanum.
KEGG pathway caul00730
Class: Metabolism > Metabolism of cofactors and vitamins

Modules complete in this genome:
Thiamine biosynthesis, archaea, AIR (+ NAD+) => TMP/TPP (M00896)
